Pathway: Pentose phosphate pathway - Aggregatibacter sp. oral taxon 513
KEGG pathway agj00030
Organism: Aggregatibacter sp. oral taxon 513 (Prokaryotes > Bacteria > other Gammaproteobacteria > Aggregatibacter)
The steps and any description are KEGG's general ones. This genome's genes are matched to them by orthology.
Class: Metabolism > Carbohydrate metabolism

Pentose phosphate pathway (Pentose phosphate cycle) (module M00004, complete in this genome)
1) beta-D-Glucose 6-phosphate => D-Glucono-1,5-lactone 6-phosphate. beta-D-Glucose 6-phosphate + NADP+ <=> D-Glucono-1,5-lactone 6-phosphate + NADPH + H+ (R02736, EC 1.1.1.363, 1.1.1.49). Catalysed by glucose-6-phosphate 1-dehydrogenase: J5A60_00380. Alternatively: beta-D-Glucose 6-phosphate + NAD+ <=> D-Glucono-1,5-lactone 6-phosphate + NADH + H+ (R10907, EC 1.1.1.363). Catalysed by glucose-6-phosphate 1-dehydrogenase: J5A60_00380.
2) D-Glucono-1,5-lactone 6-phosphate => 6-Phospho-D-gluconate. D-Glucono-1,5-lactone 6-phosphate + H2O <=> 6-Phospho-D-gluconate (R02035, EC 3.1.1.31). Catalysed by 6-phosphogluconolactonase: pgl (J5A60_00385).
3) 6-Phospho-D-gluconate => D-Ribulose 5-phosphate. 6-Phospho-D-gluconate + NADP+ <=> D-Ribulose 5-phosphate + CO2 + NADPH + H+ (R01528, EC 1.1.1.44). Catalysed by 6-phosphogluconate dehydrogenase: gnd (J5A60_00405). Alternatively: 6-Phospho-D-gluconate + NAD+ <=> D-Ribulose 5-phosphate + CO2 + NADH + H+ (R10221, EC 1.1.1.343). Catalysed by 6-phosphogluconate dehydrogenase: gnd.
4) D-Ribulose 5-phosphate <=> D-Xylulose 5-phosphate (R01529, EC 5.1.3.1). Catalysed by ribulose-phosphate 3-epimerase: rpe (J5A60_09120).
5) From the product of step 3: D-Ribulose 5-phosphate <=> D-Ribose 5-phosphate. D-Ribose 5-phosphate <=> D-Ribulose 5-phosphate (R01056, EC 5.3.1.6). Catalysed by ribose 5-phosphate isomerase A: rpiA (J5A60_07305).
6) D-Ribose 5-phosphate + D-Xylulose 5-phosphate <=> Sedoheptulose 7-phosphate + D-Glyceraldehyde 3-phosphate. Sedoheptulose 7-phosphate + D-Glyceraldehyde 3-phosphate <=> D-Ribose 5-phosphate + D-Xylulose 5-phosphate (R01641, EC 2.2.1.1). Catalysed by transketolase: tkt (J5A60_08515).
7) Sedoheptulose 7-phosphate + D-Glyceraldehyde 3-phosphate <=> D-Erythrose 4-phosphate + D-Fructose 6-phosphate (R08575, EC 2.2.1.2). Catalysed by transaldolase: tal (J5A60_08520).
8) D-Erythrose 4-phosphate + D-Xylulose 5-phosphate <=> D-Fructose 6-phosphate + D-Glyceraldehyde 3-phosphate. D-Fructose 6-phosphate + D-Glyceraldehyde 3-phosphate <=> D-Erythrose 4-phosphate + D-Xylulose 5-phosphate (R01067, EC 2.2.1.1). Catalysed by transketolase: tkt.
9) D-Fructose 6-phosphate <=> alpha-D-Glucose 6-phosphate. alpha-D-Glucose 6-phosphate <=> D-Fructose 6-phosphate (R13199, EC 5.3.1.9). Catalysed by glucose-6-phosphate isomerase: pgi (J5A60_05230).
10) alpha-D-Glucose 6-phosphate <=> beta-D-Glucose 6-phosphate (R02739, EC 5.3.1.9). Catalysed by glucose-6-phosphate isomerase: pgi.

Formaldehyde assimilation, ribulose monophosphate pathway (module M00345, partly present)
1) D-Ribulose 5-phosphate + Formaldehyde <=> D-arabino-Hex-3-ulose 6-phosphate. Reaction R05338. No gene is listed for this step.
2) D-arabino-Hex-3-ulose 6-phosphate <=> D-Fructose 6-phosphate. Reaction R05339. No gene is listed for this step.
3) D-Fructose 6-phosphate => D-Fructose 1,6-bisphosphate. ATP + D-Fructose 6-phosphate <=> ADP + D-Fructose 1,6-bisphosphate (R00756, EC 2.7.1.11). Catalysed by 6-phosphofructokinase 1: pfkA (J5A60_07115).
4) D-Fructose 1,6-bisphosphate <=> D-Glyceraldehyde 3-phosphate. D-Fructose 1,6-bisphosphate <=> Glycerone phosphate + D-Glyceraldehyde 3-phosphate (R01068, EC 4.1.2.13). Catalysed by fructose-bisphosphate aldolase, class II: fbaA (J5A60_01080).

Further reactions
* 2-Dehydro-3-deoxy-6-phospho-D-gluconate <=> D-Glyceraldehyde 3-phosphate + Pyruvate (R05605, EC 4.1.2.14). Catalysed by 2-dehydro-3-deoxyphosphogluconate aldolase / (4S)-4-hydroxy-2-oxoglutarate aldolase: J5A60_07315.
* D-Ribose 5-phosphate <=> 5-Phospho-alpha-D-ribose 1-diphosphate. ATP + D-Ribose 5-phosphate <=> AMP + 5-Phospho-alpha-D-ribose 1-diphosphate (R01049, EC 2.7.6.1). Catalysed by ribose-phosphate pyrophosphokinase: J5A60_02960.
* D-Fructose 1,6-bisphosphate => D-Fructose 6-phosphate. D-Fructose 1,6-bisphosphate + H2O <=> D-Fructose 6-phosphate + Orthophosphate (R00762, EC 3.1.3.11). Catalysed by fructose-1,6-bisphosphatase II: glpX (J5A60_00015); fructose-1,6-bisphosphatase I: fbp (J5A60_06750).
* alpha-D-Glucose 6-phosphate <=> beta-D-Fructose 6-phosphate (R02740, EC 5.3.1.9). Catalysed by glucose-6-phosphate isomerase: pgi.
* D-Gluconic acid => 6-Phospho-D-gluconate. ATP + D-Gluconic acid <=> ADP + 6-Phospho-D-gluconate (R01737, EC 2.7.1.12). Catalysed by gluconokinase: J5A60_05320.
* 2-Deoxy-D-ribose 5-phosphate <=> D-Glyceraldehyde 3-phosphate. 2-Deoxy-D-ribose 5-phosphate <=> D-Glyceraldehyde 3-phosphate + Acetaldehyde (R01066, EC 4.1.2.4). Catalysed by deoxyribose-phosphate aldolase: J5A60_09185.

Modules complete in this genome
* Pentose phosphate pathway (Pentose phosphate cycle) (M00004)
* PRPP biosynthesis, ribose-5P => PRPP (M00005)
* Pentose phosphate pathway, oxidative phase, glucose-6P => ribulose-5P (M00006)
* Pentose phosphate pathway, non-oxidative phase, fructose-6P => ribose-5P (M00007)
